Organism: Actinoplanes friuliensis DSM 7358. Proteins placed by automatic annotation (unreviewed entries).

Sub-pathway: 7,8-dihydroneopterin triphosphate from GTP
Step 1 of 1: GTP cyclohydrolase I (EC 3.5.4.16). Genes: AFR_41535 (U5WF77)
  GTP + H2O = 7,8-dihydroneopterin 3'-triphosphate + formate + H(+) [RHEA:17473]

Pathway: 7,8-dihydroneopterin triphosphate biosynthesis (cofactor biosynthesis) in Actinoplanes friuliensis DSM 7358.
